Pathway: D-Amino acid metabolism - Burkholderia pseudomallei 1710b
KEGG pathway bpm00470
Organism: Burkholderia pseudomallei 1710b (Prokaryotes > Bacteria > Betaproteobacteria > Burkholderia)
Projected from a reference pathway through KEGG orthologs, so not all of it need apply to this organism.
Class: Metabolism > Metabolism of other amino acids

## Hydroxyproline degradation, trans-4-hydroxy-L-proline => 2-oxoglutarate (module M00948, complete in this genome)
(1) Hydroxyproline <=> cis-4-Hydroxy-D-proline (R03296, EC 5.1.1.8). Catalysed by 4-hydroxyproline epimerase: BURPS1710b_A1887.
(2) cis-4-Hydroxy-D-proline => 1-Pyrroline-4-hydroxy-2-carboxylate. cis-4-Hydroxy-D-proline + Acceptor <=> 1-Pyrroline-4-hydroxy-2-carboxylate + Reduced acceptor (R11428, EC 1.5.99.-). Catalysed by D-hydroxyproline dehydrogenase subunit beta: BURPS1710b_A1888; D-hydroxyproline dehydrogenase subunit alpha: BURPS1710b_A1890; D-hydroxyproline dehydrogenase subunit gamma: BURPS1710b_A1889.
(3) 1-Pyrroline-4-hydroxy-2-carboxylate => 2,5-Dioxopentanoate. 1-Pyrroline-4-hydroxy-2-carboxylate + H2O <=> 2,5-Dioxopentanoate + Ammonia (R02280, EC 3.5.4.22). Catalysed by 1-pyrroline-4-hydroxy-2-carboxylate deaminase: BURPS1710b_A1886.
(4) 2,5-Dioxopentanoate => 2-Oxoglutarate. 2,5-Dioxopentanoate + NADP+ + H2O <=> 2-Oxoglutarate + NADPH + H+ (R00264, EC 1.2.1.26). Catalysed by 2,5-dioxopentanoate dehydrogenase: BURPS1710b_A1541, BURPS1710b_A1883.

## Further reactions
D-Ornithine <=> 5-Amino-2-oxopentanoic acid. D-Ornithine + 2-Oxo acid <=> 5-Amino-2-oxopentanoic acid + D-Amino acid (R02459, EC 2.6.1.21). Catalysed by D-alanine transaminase: BURPS1710b_0621.
D-Arginine <=> 5-Guanidino-2-oxopentanoate. D-Arginine + 2-Oxo acid <=> 5-Guanidino-2-oxopentanoate + D-Amino acid (R02924, EC 2.6.1.21). Catalysed by D-alanine transaminase: BURPS1710b_0621.
L-Alanine <=> D-Alanine (R00401, EC 5.1.1.1). Catalysed by alanine racemase: BURPS1710b_2603, BURPS1710b_A2286.
D-Alanine <=> Pyruvate. D-Alanine + 2-Oxoglutarate <=> Pyruvate + D-Glutamate (R01148, EC 2.6.1.21). Catalysed by D-alanine transaminase: BURPS1710b_0621.
D-Alanine => D-Alanyl-D-alanine. ATP + 2 D-Alanine <=> ADP + Orthophosphate + D-Alanyl-D-alanine (R01150, EC 6.3.2.4). Catalysed by D-alanine-D-alanine ligase: ddlB (BURPS1710b_3542).
D-Alanine <=> Pyruvate. D-Amino acid + Pyruvate <=> 2-Oxo acid + D-Alanine (R01344, EC 2.6.1.21). Catalysed by D-alanine transaminase: BURPS1710b_0621.
D-Glutamine => D-Glutamate. D-Glutamine + H2O <=> D-Glutamate + Ammonia (R01579, EC 3.5.1.2). Catalysed by glutaminase: glsA (BURPS1710b_A2189).
D-Glutamate => UDP-N-acetylmuramoyl-L-alanyl-D-glutamate. ATP + UDP-N-acetylmuramoyl-L-alanine + D-Glutamate <=> ADP + Orthophosphate + UDP-N-acetylmuramoyl-L-alanyl-D-glutamate (R02783, EC 6.3.2.9). Catalysed by UDP-N-acetylmuramoylalanine--D-glutamate ligase: murD (BURPS1710b_3547).
L-Glutamate <=> D-Glutamate (R00260, EC 5.1.1.3). Catalysed by glutamate racemase: murI (BURPS1710b_A1934).
D-Serine <=> Pyruvate. D-Serine <=> Pyruvate + Ammonia (R00221, EC 4.3.1.18). Catalysed by D-serine dehydratase: dsdA (BURPS1710b_A1220).
D-Phenylalanine => Phenylpyruvate. D-Phenylalanine + H2O + Quinone <=> Phenylpyruvate + Ammonia + Hydroquinone (R01374, EC 1.4.5.1). Catalysed by D-amino-acid dehydrogenase: dadA (BURPS1710b_2974), dadA (BURPS1710b_A1670).
D-Phenylalanine <=> Phenylpyruvate. D-Phenylalanine + 2-Oxoglutarate <=> Phenylpyruvate + D-Glutamate (R01582, EC 2.6.1.21). Catalysed by D-alanine transaminase: BURPS1710b_0621.
D-Cysteine => Pyruvate. D-Cysteine + H2O <=> Hydrogen sulfide + Ammonia + Pyruvate (R01874, EC 4.4.1.15). Catalysed by D-cysteine desulfhydrase: dcyD (BURPS1710b_3094).
meso-2,6-Diaminoheptanedioate => L-Lysine. meso-2,6-Diaminoheptanedioate <=> L-Lysine + CO2 (R00451, EC 4.1.1.20). Catalysed by diaminopimelate decarboxylase: lysA (BURPS1710b_0709), lysA (BURPS1710b_3737), BURPS1710b_A1853.
D-Lysine => 6-Amino-2-oxohexanoate. D-Lysine + 2-Oxo acid <=> 6-Amino-2-oxohexanoate + D-Amino acid (R02851, EC 2.6.1.21). Catalysed by D-alanine transaminase: BURPS1710b_0621.

## Modules complete in this genome
Hydroxyproline degradation, trans-4-hydroxy-L-proline => 2-oxoglutarate (M00948)
